Organism: Streptomyces agglomeratus. Proteins placed by automatic annotation (unreviewed entries).

Sub-pathway: (S)-malate from isocitrate
Step 2 of 2: malate synthase (EC 2.3.3.9). Genes: AS594_07480 (A0A1E5P481)
  glyoxylate + acetyl-CoA + H2O = (S)-malate + CoA + H(+) [RHEA:18181]

Pathway: glyoxylate cycle (carbohydrate metabolism) in Streptomyces agglomeratus.
